One subsystem of Agaricus_bisporus_var._burnettii_JB137-S8_JB137-s8_GCF_000300555.1-O--143.85256190450224 (zoey-rw/soil_microbe_GEMs), a genome-scale metabolic model of Agaricus bisporus var. burnettii: 8 reactions and 6 genes.
The model file names no subsystems; reactions are grouped by the subsystem or pathway that their identifiers have in BiGG, VMH, KEGG or MetaCyc, so a group may be only a fragment of its pathway.

reaction | equation | compartment | EC | gene rule | PMID
2-dehydro-3-deoxy-D-pentonate glycolaldehyde-lyase (pyruvate-forming) (4.1.2.28) | 2-dehydro-3-deoxy-D-xylonate <-> pyruvate + glycolaldehyde + H+ | cytosol | 4.1.2.28 | - | -
2-dehydro-3-deoxy-D-arabinonate hydro-lyase (2.5-dioxopentanoate-forming) (4.2.1.141) | 2-dehydro-3-deoxy-D-xylonate -> 2,5-dioxopentanoate + water + H+ | cytosol | 4.2.1.141 | - | -
2.5-dioxopentanoate:NADP+ 5-oxidoreductase (1.2.1.3|1.2.1.26) | 2,5-dioxopentanoate + NADP(3-) + water -> 2-oxoglutarate + NADPH(4-) + 2 H+ | cytosol | 1.2.1.3, 1.2.1.26 | XP_007333996.1 or XP_007334613.1 or XP_007331076.1 | -
L-arabinitol:NAD+ 4-oxidoreductase (L-xylulose-forming) (1.1.1.12) | L-arabinitol + NAD(1-) <-> H+ + NADH(2-) + L-xylulose | cytosol | 1.1.1.12 | - | -
xylitol:NAD oxidoreductase (1.1.1.15) | H+ + NADH(2-) + L-xylulose <-> NAD(1-) + xylitol | cytosol | 1.1.1.15 | - | -
Ribitol:NAD+ 2-oxidoreductase (1.1.1.56) | NAD(1-) + D-ribitol <-> H+ + NADH(2-) + D-ribulose | cytosol | 1.1.1.56 | XP_007332445.1 | -
xylitol:NAD+ 2-oxidoreductase (D-xylulose-forming) (1.1.1.9|1.1.1.14) | NAD(1-) + xylitol <-> H+ + NADH(2-) + D-xylulose | cytosol | 1.1.1.9, 1.1.1.14 | XP_007332002.1 or XP_007327597.1 | -
ATP:L-xylulose 5-phosphotransferase (2.7.1.53) | ATP(4-) + L-xylulose -> ADP(3-) + H+ + D-xylulose 5-phosphate | cytosol | 2.7.1.53 | - | -

Genes: XP_007332445.1, XP_007332002.1, XP_007327597.1, XP_007333996.1, XP_007334613.1, XP_007331076.1

Subsystem: Pentose and glucuronate interconversions